One subsystem of EMBL GEMs Propionispira raffinosivorans DSM 20765, a genome-scale metabolic model of Propionispira raffinosivorans DSM 20765: 5 reactions and 6 genes.
The model file names no subsystems; reactions are grouped by the subsystem or pathway that their identifiers have in BiGG, VMH, KEGG or MetaCyc, so a group may be only a fragment of its pathway.

1. Methylglyoxal synthase, EC 4.2.3.3
   Dihydroxyacetone phosphate -> Methylglyoxal + Phosphate  (cytosol)
   Genes: WP_019553939.1 (can also be spontaneous)

2. Aldose reductase (methylglyoxal), EC 1.1.1.-
   H+ + Methylglyoxal + NADPH -> Acetol + NADP+  (cytosol)
   Genes: WP_019552870.1 or WP_019553856.1

3. D-Lactaldehyde:NAD+ 1-oxidoreductase, EC 1.1.1.79
   H+ + Methylglyoxal + NADH -> D-Lactaldehyde + NAD+  (cytosol)
   Genes: WP_019555386.1

4. Lactoylglutathione lyase, EC 4.4.1.5
   Reduced glutathione + Methylglyoxal -> (R)-S-Lactoylglutathione  (cytosol)
   Genes: WP_019552097.1

5. Hydroxyacylglutathione hydrolase, EC 3.1.2.6
   H2O + (R)-S-Lactoylglutathione -> Reduced glutathione + H+ + D-Lactate  (cytosol)
   Genes: WP_019554196.1

Subsystem: Methylglyoxal Metabolism